Organism: Desulfoscipio gibsoniae DSM 7213, genome GCF_000233715.2 (Clostridia); 1 of 7 orthologous groups of one pathway present.

- DotG, Type IVB secretion/DNA transfer system protein DotG/IcmE, contains pentapeptide repeats (COG1357): DESGI_RS08380 (WP_006524440.1, 155 aa), DESGI_RS14770 (WP_006520656.1, 216 aa)
Not found in this genome: DotC (COG6034), DotD (COG6035), DotE (COG6036), DotF (COG6037), DotH (COG6038), DotN (COG6039)

Pathway or system: Type IVB secretion/DNA transfer system.
